(R)-mevalonate biosynthesis in Puccinia coronata f. sp. avenae

Class: Metabolic intermediate biosynthesis. Proteins placed by automatic annotation (unreviewed entries).

Sub-pathway: (R)-mevalonate from acetyl-CoA
Step 3 of 3: hydroxymethylglutaryl-CoA reductase (NADPH) (EC 1.1.1.34). Genes: PCANC_11233 (A0A2N5T657), PCANC_09463 (A0A2N5VVM9)
  (R)-mevalonate + 2 NADP(+) + CoA = (3S)-3-hydroxy-3-methylglutaryl-CoA + 2 NADPH + 2 H(+) [RHEA:15989]
